Organism: Spongiivirga citrea. Proteins placed by automatic annotation (unreviewed entries).

Sub-pathway: CoA from (R)-pantothenate
Step 1 of 5: pantothenate kinase (EC 2.7.1.33). Genes: coaX (GWK10_13350, A0A6M0CJT0)
  (R)-pantothenate + ATP = (R)-4'-phosphopantothenate + ADP + H(+) [RHEA:16373]
Step 3 of 5: phosphopantothenoylcysteine decarboxylase (EC 4.1.1.36); phosphopantothenate--cysteine ligase (CTP) (EC 6.3.2.5). Genes: coaBC (GWK10_10320, A0A6M0CQ30)
  N-[(R)-4-phosphopantothenoyl]-L-cysteine + H(+) = (R)-4'-phosphopantetheine + CO2 [RHEA:16793]
  (R)-4'-phosphopantothenate + L-cysteine + CTP = N-[(R)-4-phosphopantothenoyl]-L-cysteine + CMP + diphosphate + H(+) [RHEA:19397]
Step 4 of 5: pantetheine-phosphate adenylyltransferase (EC 2.7.7.3). Genes: coaD (GWK10_14405, A0A6M0CKK2)
  (R)-4'-phosphopantetheine + ATP + H(+) = 3'-dephospho-CoA + diphosphate [RHEA:19801]
Step 5 of 5: dephospho-CoA kinase (EC 2.7.1.24). Genes: coaE (GWK10_10290, A0A6M0CIA1)
  3'-dephospho-CoA + ATP = ADP + CoA + H(+) [RHEA:18245]

Pathway: coenzyme A biosynthesis (cofactor biosynthesis) in Spongiivirga citrea.
